Butanoate metabolism in Butyrivibrio proteoclasticus B316
Subsystem of AGORA2 Butyrivibrio proteoclasticus B316, a genome-scale metabolic model of Butyrivibrio proteoclasticus B316, version 2.01. It holds 8 reactions and 4 genes.

reaction | equation | compartment | EC | gene rule | PMID
ACOAD1i: acyl-CoA dehydrogenase (butanoyl-CoA) | crotonoyl-CoA(4-) + H+ + NADH => Butanoyl-CoA + NAD+ | cytosol | - | BPR_RS12615 | -
BTCOAACCOAT: Butyryl-CoA:acetate CoA-transferase | Acetate + Butanoyl-CoA => Acetyl-CoA + Butyrate | cytosol | 2.8.3.8 | - | -
BUTKr: Butyrate kinase, reversible | ATP + Butyrate <=> ADP + Butanoyl phosphate | cytosol | 2.7.2.7 | BPR_RS11745 | -
PBUTT: Phosphate butyryltransferase (EC 2.3.1.19) | Butanoyl-CoA + phosphate <=> Butanoyl phosphate + CoA | cytosol | 2.3.1.19 | BPR_RS11750 | -
BTCOADH: Conversion of crotonoyl-CoA to butyryl-CoA by Bcd-Etf complex | crotonoyl-CoA(4-) + Oxidized ferredoxin + 2 H+ + 2 NADH <=> Butanoyl-CoA + Reduced ferredoxin + 2 NAD+ | cytosol | - | - | -
FDNADOX_H: Ferredoxin:NAD oxidoreductase, generating a proton motive force | Reduced ferredoxin [cytosol] + NAD+ [cytosol] <=> Oxidized ferredoxin [cytosol] + H+ [extracellular space] + NADH [cytosol] | several | 1.18.1.3 | - | -
PHPB2i: acetoacetyl-CoA reductase reversible | Acetoacetyl-CoA + H+ + NADPH => (S)-3-hydroxybutanoyl-CoA(4-) + NADP+ | cytosol | - | BPR_RS12620 | -
3HBCOAE: (S)-3-Hydroxybutanoyl-coa[c] 3-epimerase | (S)-3-hydroxybutanoyl-CoA(4-) <=> (R)-3-hydroxybutanoyl-CoA(4-) | cytosol | 5.1.2.3 | - | -

Genes: BPR_RS12615, BPR_RS11745, BPR_RS11750, BPR_RS12620